Organism: Falsiroseomonas bella. Proteins placed by automatic annotation (unreviewed entries).

Sub-pathway: UDP-alpha-D-glucuronate from UDP-alpha-D-glucose
Step 1 of 1: UDP-glucose 6-dehydrogenase (EC 1.1.1.22). Genes: DFH01_27285 (A0A317F8Y5), DFH01_03500 (A0A317FHV1)
  UDP-alpha-D-glucose + 2 NAD(+) + H2O = UDP-alpha-D-glucuronate + 2 NADH + 3 H(+) [RHEA:23596]

Pathway: UDP-alpha-D-glucuronate biosynthesis (nucleotide-sugar biosynthesis) in Falsiroseomonas bella.
